Pathway: Nucleotide excision repair - Methanocaldococcus jannaschii
KEGG pathway mja03420
Organism: Methanocaldococcus jannaschii (Prokaryotes > Archaea > Methanobacteriota > Methanocaldococcus)
Projected from a reference pathway through KEGG orthologs, so not all of it need apply to this organism.
Class: Genetic Information Processing > Replication and repair

## Genes
  MJ_1159: replication factor A related protein [K07466]
  MJ_0247: proliferating-cell nuclear antigen (pol30) [K04802]
  MJ_0171: DNA ligase (lig) [K10747; EC 6.5.1.1, 6.5.1.6, 6.5.1.7]
